One subsystem of 1891644.4 (emmamglass/ProbioticsAndWomensHealth), a genome-scale metabolic model of Epidermidibacterium keratini: 5 reactions and 18 genes.
The model file names no subsystems; reactions are grouped by the subsystem or pathway that their identifiers have in BiGG, VMH, KEGG or MetaCyc, so a group may be only a fragment of its pathway.
Identifiers like scl:sce4944 are KEGG genes, often of other species, which seem to stand in for this genome's matching genes.

- Cyclohexanone + NADPH + O2 + H+ → 2-Oxepanone + H2O + NADP in the cytosol. Cyclohexanone,Nadph:Oxygen Oxidoreductase (6-Hydroxylating 1,2-Lactonizing) (EC 1.14.13.22), encoded by scl:sce4944 or mhos:CXR34_00670 or pla:Plav_1165 or bju:BJ6T_68290.
- H2O + 2-Oxepanone → 6-Hydroxyhexanoate + H+ in the cytosol. epsilon-Caprolactone lactonohydrolase (EC 3.1.1.-, 3.1.1.17), encoded by pla:Plav_1797 or lmoi:VV02_16325 or eke:EK0264_02330 or gsn:YC6258_00636 or kphy:AOZ06_24390 or gim:F1728_26430 or mch:Mchl_4547 or lmoi:VV02_08280 or eke:EK0264_07915.
- 2-Hydroxycyclohexan-1-one + NADPH + O2 + H+ → 1-Oxa-2-oxo-3-hydroxycycloheptane + H2O + NADP in the cytosol. rxn04472 (EC 1.14.13.22), encoded by scl:sce4944 or mhos:CXR34_00670 or pla:Plav_1165 or bju:BJ6T_68290.
- N-Cyclohexylformamide + H+ ⇌ Cyclohexyl isocyanide + H2O in the cytosol. N-cyclohexylformamide hydro-lyase (EC 4.2.1.103), encoded by tgr:Tgr7_1680 or azc:AZC_2741 or pmad:BAY61_15805.
- 5-Carboxy-2-pentenoyl-CoA + FADH2 → Adipyl-CoA + FAD in the cytosol. dicarboxylate acyl-coa dehydrogenase (c6:0) (EC 1.3.99.-), encoded by nax:HC341_06790 or eke:EK0264_13295.

Genes: scl:sce4944, mhos:CXR34_00670, pla:Plav_1165, bju:BJ6T_68290, tgr:Tgr7_1680, azc:AZC_2741, pmad:BAY61_15805, nax:HC341_06790, eke:EK0264_13295, pla:Plav_1797, lmoi:VV02_16325, eke:EK0264_02330, gsn:YC6258_00636, kphy:AOZ06_24390, gim:F1728_26430, mch:Mchl_4547, lmoi:VV02_08280, eke:EK0264_07915

Subsystem: Caprolactam degradation